Organism: Nitrosomonas communis. Proteins placed by automatic annotation (unreviewed entries).

Member: anhydro-N-acetylmuramic acid kinase (EC 2.7.1.170). Genes: anmK (AAW31_16325, A0A0F7KJN7), anmK (SAMN05421863_10767, A0A1I4V556)
  1,6-anhydro-N-acetyl-beta-muramate + ATP + H2O = N-acetyl-D-muramate 6-phosphate + ADP + H(+) [RHEA:24952]
Member: UDP-N-acetylmuramate L-alanyl-gamma-D-glutamyl-meso-2,6-diaminoheptanedioate ligase (EC 6.3.2.45). Genes: mpl (AAW31_16150, A0A0F7KJM4), mpl (SAMN05421863_103916, A0A1I4SAY2)
  UDP-N-acetyl-alpha-D-muramate + L-alanyl-gamma-D-glutamyl-meso-2,6-diaminopimelate + ATP = UDP-N-acetyl-alpha-D-muramoyl-L-alanyl-gamma-D-glutamyl-meso-2,6-diaminopimelate + ADP + phosphate + H(+) [RHEA:29563]
Other members. Genes: nagZ (AAW31_15565, A0A0F7KIZ7), nagZ (SAMN05421863_101363, A0A1I4N735)

Pathway: peptidoglycan recycling (cell wall biogenesis) in Nitrosomonas communis.
